DNA replication in Pseudidiomarina indica

Class: Genetic information processing. Proteins placed by automatic annotation (unreviewed entries).

Member: ribonucleoside-diphosphate reductase (EC 1.17.4.1). Genes: SAMN02927930_00058 (A0A1G6A0Z6)
  a 2'-deoxyribonucleoside 5'-diphosphate + [thioredoxin]-disulfide + H2O = a ribonucleoside 5'-diphosphate + [thioredoxin]-dithiol [RHEA:23252]
Other members. Genes: SAMN02927930_00057 (A0A1G6A0X5)
